Lipid IV(A) biosynthesis in Rhizobium azibense

Class: Glycolipid biosynthesis. Proteins placed by automatic annotation (unreviewed entries).

Sub-pathway: lipid IV(A) from (3R)-3-hydroxytetradecanoyl-[acyl-carrier-protein] and UDP-N-acetyl-alpha-D-glucosamine
Step 1 of 6: acyl-[acyl-carrier-protein]--UDP-N-acetylglucosamine O-acyltransferase (EC 2.3.1.129). Genes: lpxA (EV130_112105, A0A4R3QGR2)
  a (3R)-hydroxyacyl-[ACP] + UDP-N-acetyl-alpha-D-glucosamine = a UDP-3-O-[(3R)-3-hydroxyacyl]-N-acetyl-alpha-D-glucosamine + holo-[ACP] [RHEA:67812]
Step 2 of 6: UDP-3-O-acyl-N-acetylglucosamine deacetylase (EC 3.5.1.108). Genes: lpxC (EV130_105183, A0A4R3S6Y2)
  a UDP-3-O-[(3R)-3-hydroxyacyl]-N-acetyl-alpha-D-glucosamine + H2O = a UDP-3-O-[(3R)-3-hydroxyacyl]-alpha-D-glucosamine + acetate [RHEA:67816]
Step 6 of 6: tetraacyldisaccharide 4'-kinase (EC 2.7.1.130). Genes: lpxK (EV130_103318, A0A4R3QZ89)
  a lipid A disaccharide + ATP = a lipid IVA + ADP + H(+) [RHEA:67840]
